Organism: Mucilaginibacter gracilis. Proteins placed by automatic annotation (unreviewed entries).

Sub-pathway: 7,8-dihydroneopterin triphosphate from GTP
Step 1 of 1: GTP cyclohydrolase I (EC 3.5.4.16). Genes: folE (BDD43_1256, A0A495IWZ7), folE (BDD43_3147, A0A495J4P0)
  GTP + H2O = 7,8-dihydroneopterin 3'-triphosphate + formate + H(+) [RHEA:17473]

Pathway: 7,8-dihydroneopterin triphosphate biosynthesis (cofactor biosynthesis) in Mucilaginibacter gracilis.
